One subsystem of EMBL GEMs Pluralibacter gergoviae FB2, a genome-scale metabolic model of Pluralibacter gergoviae FB2: 14 reactions and 30 genes.
The model file names no subsystems; reactions are grouped by the subsystem or pathway that their identifiers have in BiGG, VMH, KEGG or MetaCyc, so a group may be only a fragment of its pathway.

1. Alanyl aminopeptidase (cys-gly), EC 3.4.13.18
   Cys-Gly + H2O => L-Cysteine + Glycine  (cytosol)
   Genes: pepA or iscS or WP_043082536.1 or pepN or WP_043085818.1

2. Cysteine synthase  Thiosulfate, EC 2.5.1.47, 2.5.1.49, 4.2.99.8
   O-Acetyl-L-serine + Reduced thioredoxin + Thiosulfate <=> Acetate + L-Cysteine + H+ + Sulfite + Oxidized thioredoxin  (cytosol)

3. Cysteine Desulfhydrase, EC 4.4.1.8
   L-Cysteine + H2O => Hydrogen sulfide + Ammonium + Pyruvate  (cytosol)
   Genes: metC

4. Cysteine synthase, EC 2.5.1.65
   O-Acetyl-L-serine + Hydrogen sulfide => Acetate + L-Cysteine + H+  (cytosol)
   Genes: cysM or cysK or WP_043085611.1

5. Cysteine desulfurase
   L-Cysteine => L-Alanine + Sulfur  (cytosol)
   Genes: iscS

6. Sulfite reductase  NADPH2, EC 1.8.1.2
   5 H+ + 3 NADPH + Sulfite => 3 H2O + Hydrogen sulfide + 3 NADP+  (cytosol)
   Genes: A8H26_RS24790 or (cysJ and WP_043082249.1)

7. D-cysteine desulfhydrase, EC 4.4.1.15
   D-Cysteine + H2O => Hydrogen sulfide + Ammonium + Pyruvate  (cytosol)
   Genes: WP_043083249.1 or dcyD

8. Sulfate adenyltransferase, EC 2.7.7.4
   ATP + GTP + H2O + Sulfate => Adenosine 5'-phosphosulfate + GDP + Phosphate + Diphosphate  (cytosol)
   Genes: tuf or (cysD and WP_043082254.1) or (cysD and prfC)

9. Adenylyl-sulfate kinase, EC 2.7.1.25
   Adenosine 5'-phosphosulfate + ATP => ADP + H+ + 3'-Phosphoadenylyl sulfate  (cytosol)
   Genes: cysC or WP_043082973.1

10. Phosphoadenylyl-sulfate reductase (thioredoxin), EC 1.8.4.8
   3'-Phosphoadenylyl sulfate + Reduced thioredoxin => 2 H+ + Adenosine 3',5'-bisphosphate + Sulfite + Oxidized thioredoxin  (cytosol)
   Genes: trxA or cysH or (trxA and cysH) or (cysH and trxC)

11. 3',5'-bisphosphate nucleotidase, EC 3.1.3.7
   H2O + Adenosine 3',5'-bisphosphate => AMP + Phosphate  (cytosol)
   Genes: cysQ

12. Phosphoadenylyl-sulfate reductase (glutaredoxin), EC 1.8.4.8
   Glutaredoxin (reduced) + 3'-Phosphoadenylyl sulfate => Glutaredoxin (oxidized) + 2 H+ + Adenosine 3',5'-bisphosphate + Sulfite  (cytosol)
   Genes: cysH or A8H26_RS18260 or (WP_043081079.1 and cysH) or (cysH and A8H26_RS18260) or (cysH and WP_043084899.1)

13. Serine O-acetyltransferase, EC 2.3.1.30
   Acetyl-CoA + L-Serine <=> O-Acetyl-L-serine + CoA  (cytosol)
   Genes: cysE or WP_052097883.1

14. O-acetyl-L-serine sulfhydrylase, EC 2.5.1.47
   O-Acetyl-L-serine + Thiosulfate => Acetate + S-Sulfo-L-cysteine  (cytosol)
   Genes: cysM or WP_043083227.1

Genes: cysC, WP_043082973.1, pepA, iscS, WP_043082536.1, pepN, WP_043085818.1, cysQ, WP_043083249.1, dcyD, metC, cysM, cysK, WP_043085611.1, trxA, cysH, trxC, A8H26_RS18260, WP_043081079.1, WP_043084899.1, tuf, cysD, WP_043082254.1, prfC, cysE, WP_052097883.1, WP_043083227.1, A8H26_RS24790, cysJ, WP_043082249.1

Subsystem: Cysteine Metabolism